One subsystem of EMBL GEMs Halomonas muralis DSM 14789, a genome-scale metabolic model of Halomonas muralis DSM 14789: 161 reactions and 101 genes (part 2 of 2).
The model file names no subsystems; reactions are grouped by the subsystem or pathway that their identifiers have in BiGG, VMH, KEGG or MetaCyc, so a group may be only a fragment of its pathway.

- 2 Phosphate [cytosol] + D-Mannose 6-phosphate [periplasm] -> D-Mannose 6-phosphate [cytosol] + 2 Phosphate [periplasm]. Mannose-6-phosphate transport via phosphate antiport (periplasm), no gene assigned.
- Methanol [periplasm] <-> Methanol [cytosol]. Methanol reversible transport via diffusion (periplasm), spontaneous (no gene).
- ATP [cytosol] + H2O [cytosol] + L-Methionine [periplasm] -> ADP [cytosol] + H+ [cytosol] + L-Methionine [cytosol] + Phosphate [cytosol]. L-methionine transport via ABC system (periplasm), encoded by (WP_089725020.1 and WP_089725022.1) or (WP_089725018.1 and WP_089725020.1 and WP_089725022.1) or (WP_089729668.1 and WP_089729670.1 and WP_089729752.1 and WP_089729754.1).
- H+ [periplasm] + Nicotinate [periplasm] -> H+ [cytosol] + Nicotinate [cytosol]. Nicotinic acid transport via proton symport  periplasm, no gene assigned.
- H2O [cytosol] + NMN [periplasm] -> H+ [cytosol] + Nicotinamide [cytosol] + Alpha-D-Ribose 5-phosphate [cytosol]. NMN transport via NMN glycohydrolase (periplasm) (EC 3.2.2.14), no gene assigned.
- 2 H+ [periplasm] + Oxaloacetate [periplasm] -> 2 H+ [cytosol] + Oxaloacetate [cytosol]. Oxaloacetate transport via proton symport 2 H  periplasm, encoded by WP_089730908.1.
- ATP [cytosol] + H2O [cytosol] + Ornithine [periplasm] -> ADP [cytosol] + H+ [cytosol] + Ornithine [cytosol] + Phosphate [cytosol]. Ornithine transport via ABC system (periplasm) (EC 3.6.3.21), encoded by WP_089729945.1 and WP_089729947.1 and WP_089729949.1 and WP_089729951.1.
- Formate [cytosol] + Oxalate [periplasm] <-> Oxalate [cytosol] + Formate [periplasm]. Oxalate:Formate antiporter (periplasm), no gene assigned.
- ATP [cytosol] + H2O [cytosol] + 1,2-didodecanoyl-sn-glycerol 3-phosphate [cytosol] -> ADP [cytosol] + H+ [cytosol] + Phosphate [cytosol] + 1,2-didodecanoyl-sn-glycerol 3-phosphate [periplasm]. Phosphatidate transport via ABC system (n-C12:0, periplasm), encoded by WP_089728711.1.
- ATP [cytosol] + H2O [cytosol] + 1,2-ditetradecanoyl-sn-glycerol 3-phosphate [cytosol] -> ADP [cytosol] + H+ [cytosol] + Phosphate [cytosol] + 1,2-ditetradecanoyl-sn-glycerol 3-phosphate [periplasm]. Phosphatidate transport via ABC system (n-C14:0, periplasm), encoded by WP_089728711.1.
- ATP [cytosol] + H2O [cytosol] + 1,2-ditetradec-7-enoyl-sn-glycerol 3-phosphate [cytosol] -> ADP [cytosol] + H+ [cytosol] + Phosphate [cytosol] + 1,2-ditetradec-7-enoyl-sn-glycerol 3-phosphate [periplasm]. Phosphatidate transport via ABC system (n-C14:1, periplasm), encoded by WP_089728711.1.
- ATP [cytosol] + H2O [cytosol] + 1,2-dihexadecanoyl-sn-glycerol 3-phosphate [cytosol] -> ADP [cytosol] + H+ [cytosol] + Phosphate [cytosol] + 1,2-dihexadecanoyl-sn-glycerol 3-phosphate [periplasm]. Phosphatidate transport via ABC system (n-C16:0, periplasm), encoded by WP_089728711.1.
- ATP [cytosol] + H2O [cytosol] + 1,2-dihexadec-9-enoyl-sn-glycerol 3-phosphate [cytosol] -> ADP [cytosol] + H+ [cytosol] + Phosphate [cytosol] + 1,2-dihexadec-9-enoyl-sn-glycerol 3-phosphate [periplasm]. Phosphatidate transport via ABC system (n-C16:1, periplasm), encoded by WP_089728711.1.
- ATP [cytosol] + H2O [cytosol] + 1,2-dioctadecanoyl-sn-glycerol 3-phosphate [cytosol] -> ADP [cytosol] + H+ [cytosol] + Phosphate [cytosol] + 1,2-dioctadecanoyl-sn-glycerol 3-phosphate [periplasm]. Phosphatidate transport via ABC system (n-C18:0, periplasm), encoded by WP_089728711.1.
- ATP [cytosol] + H2O [cytosol] + 1,2-dioctadec-11-enoyl-sn-glycerol 3-phosphate [cytosol] -> ADP [cytosol] + H+ [cytosol] + Phosphate [cytosol] + 1,2-dioctadec-11-enoyl-sn-glycerol 3-phosphate [periplasm]. Phosphatidate transport via ABC system (n-C18:1, periplasm), encoded by WP_089728711.1.
- Sodium [periplasm] + Phenylacetic acid [periplasm] <-> Sodium [cytosol] + Phenylacetic acid [cytosol]. Phenylacetic acid transport via sodium symport MSF, no gene assigned.
- ATP [cytosol] + H2O [cytosol] + Phosphatidylethanolamine (didodecanoyl, n-C12:0) [cytosol] -> ADP [cytosol] + H+ [cytosol] + Phosphate [cytosol] + Phosphatidylethanolamine (didodecanoyl, n-C12:0) [periplasm]. Phosphatidylethanolamine transport via ABC system (n-C12:0, periplasm), encoded by WP_089728278.1 or WP_089728711.1.
- ATP [cytosol] + H2O [cytosol] + Phosphatidylethanolamine (ditetradecanoyl, n-C14:0) [cytosol] -> ADP [cytosol] + H+ [cytosol] + Phosphate [cytosol] + Phosphatidylethanolamine (ditetradecanoyl, n-C14:0) [periplasm]. Phosphatidylethanolamine transport via ABC system (n-C14:0, periplasm), encoded by WP_089728711.1.
- ATP [cytosol] + H2O [cytosol] + Phosphatidylethanolamine (ditetradec-7-enoyl, n-C14:1) [cytosol] -> ADP [cytosol] + H+ [cytosol] + Phosphate [cytosol] + Phosphatidylethanolamine (ditetradec-7-enoyl, n-C14:1) [periplasm]. Phosphatidylethanolamine transport via ABC system (n-C14:1, periplasm), encoded by WP_089728711.1.
- ATP [cytosol] + H2O [cytosol] + Phosphatidylethanolamine (dihexadecanoyl, n-C16:0) [cytosol] -> ADP [cytosol] + H+ [cytosol] + Phosphate [cytosol] + Phosphatidylethanolamine (dihexadecanoyl, n-C16:0) [periplasm]. Phosphatidylethanolamine transport via ABC system (n-C16:0, periplasm), encoded by WP_089728278.1 or WP_089728711.1.
- ATP [cytosol] + H2O [cytosol] + Phosphatidylethanolamine (dihexadec-9enoyl, n-C16:1) [cytosol] -> ADP [cytosol] + H+ [cytosol] + Phosphate [cytosol] + Phosphatidylethanolamine (dihexadec-9enoyl, n-C16:1) [periplasm]. Phosphatidylethanolamine transport via ABC system (n-C16:1, periplasm), encoded by WP_089728278.1 or WP_089728711.1.
- ATP [cytosol] + H2O [cytosol] + Phosphatidylethanolamine (dioctadecanoyl, n-C18:0) [cytosol] -> ADP [cytosol] + H+ [cytosol] + Phosphate [cytosol] + Phosphatidylethanolamine (dioctadecanoyl, n-C18:0) [periplasm]. Phosphatidylethanolamine transport via ABC system (n-C18:0, periplasm), encoded by WP_089728278.1 or WP_089728711.1.
- ATP [cytosol] + H2O [cytosol] + Phosphatidylethanolamine (dioctadec-11-enoyl, n-C18:1) [cytosol] -> ADP [cytosol] + H+ [cytosol] + Phosphate [cytosol] + Phosphatidylethanolamine (dioctadec-11-enoyl, n-C18:1) [periplasm]. Phosphatidylethanolamine transport via ABC system (n-C18:1, periplasm), encoded by WP_089728278.1 or WP_089728711.1.
- ATP [cytosol] + H2O [cytosol] + Phosphatidylglycerol (didodecanoyl, n-C12:0) [cytosol] -> ADP [cytosol] + H+ [cytosol] + Phosphate [cytosol] + Phosphatidylglycerol (didodecanoyl, n-C12:0) [periplasm]. Phosphatidylglycerol transport via ABC system (n-C12:0, periplasm), encoded by WP_089728711.1.
- ATP [cytosol] + H2O [cytosol] + Phosphatidylglycerol (ditetradecanoyl, n-C14:0) [cytosol] -> ADP [cytosol] + H+ [cytosol] + Phosphate [cytosol] + Phosphatidylglycerol (ditetradecanoyl, n-C14:0) [periplasm]. Phosphatidylglycerol transport via ABC system (n-C14:0, periplasm), encoded by WP_089728711.1.
- ATP [cytosol] + H2O [cytosol] + Phosphatidylglycerol (ditetradec-7-enoyl, n-C14:1) [cytosol] -> ADP [cytosol] + H+ [cytosol] + Phosphate [cytosol] + Phosphatidylglycerol (ditetradec-7-enoyl, n-C14:1) [periplasm]. Phosphatidylglycerol transport via ABC system (n-C14:1, periplasm), encoded by WP_089728711.1.
- ATP [cytosol] + H2O [cytosol] + Phosphatidylglycerol (dihexadecanoyl, n-C16:0) [cytosol] -> ADP [cytosol] + H+ [cytosol] + Phosphate [cytosol] + Phosphatidylglycerol (dihexadecanoyl, n-C16:0) [periplasm]. Phosphatidylglycerol transport via ABC system (n-C16:0, periplasm), encoded by WP_089728711.1.
- ATP [cytosol] + H2O [cytosol] + Phosphatidylglycerol (dihexadec-9-enoyl, n-C16:1) [cytosol] -> ADP [cytosol] + H+ [cytosol] + Phosphate [cytosol] + Phosphatidylglycerol (dihexadec-9-enoyl, n-C16:1) [periplasm]. Phosphatidylglycerol transport via ABC system (n-C16:1, periplasm), encoded by WP_089728711.1.
- ATP [cytosol] + H2O [cytosol] + Phosphatidylglycerol (dioctadecanoyl, n-C18:0) [cytosol] -> ADP [cytosol] + H+ [cytosol] + Phosphate [cytosol] + Phosphatidylglycerol (dioctadecanoyl, n-C18:0) [periplasm]. Phosphatidylglycerol transport via ABC system (n-C18:0, periplasm), encoded by WP_089728711.1.
- ATP [cytosol] + H2O [cytosol] + Phosphatidylglycerol (dioctadec-11-enoyl, n-C18:1) [cytosol] -> ADP [cytosol] + H+ [cytosol] + Phosphate [cytosol] + Phosphatidylglycerol (dioctadec-11-enoyl, n-C18:1) [periplasm]. Phosphatidylglycerol transport via ABC system (n-C18:1, periplasm), encoded by WP_089728711.1.
- ATP [cytosol] + H2O [cytosol] + Phosphatidylglycerophosphate (didodecanoyl, n-C12:0) [cytosol] -> ADP [cytosol] + H+ [cytosol] + Phosphate [cytosol] + Phosphatidylglycerophosphate (didodecanoyl, n-C12:0) [periplasm]. Phosphatidylglycerophosphate transport via ABC system (n-C12:0, periplasm), encoded by WP_089728278.1 or WP_089728711.1.
- ATP [cytosol] + H2O [cytosol] + Phosphatidylglycerophosphate (ditetradecanoyl, n-C14:0) [cytosol] -> ADP [cytosol] + H+ [cytosol] + Phosphate [cytosol] + Phosphatidylglycerophosphate (ditetradecanoyl, n-C14:0) [periplasm]. Phosphatidylglycerophosphate transport via ABC system (n-C14:0, periplasm), encoded by WP_089728711.1.
- ATP [cytosol] + H2O [cytosol] + Phosphatidylglycerophosphate (ditetradec-7-enoyl, n-C14:1) [cytosol] -> ADP [cytosol] + H+ [cytosol] + Phosphate [cytosol] + Phosphatidylglycerophosphate (ditetradec-7-enoyl, n-C14:1) [periplasm]. Phosphatidylglycerophosphate transport via ABC system (n-C14:1, periplasm), encoded by WP_089728711.1.
- ATP [cytosol] + H2O [cytosol] + Phosphatidylglycerophosphate (dihexadecanoyl, n-C16:0) [cytosol] -> ADP [cytosol] + H+ [cytosol] + Phosphate [cytosol] + Phosphatidylglycerophosphate (dihexadecanoyl, n-C16:0) [periplasm]. Phosphatidylglycerophosphate transport via ABC system (n-C16:0, periplasm), encoded by WP_089728278.1 or WP_089728711.1.
- ATP [cytosol] + H2O [cytosol] + Phosphatidylglycerophosphate (dihexadec-9-enoyl, n-C16:1) [cytosol] -> ADP [cytosol] + H+ [cytosol] + Phosphate [cytosol] + Phosphatidylglycerophosphate (dihexadec-9-enoyl, n-C16:1) [periplasm]. Phosphatidylglycerophosphate transport via ABC system (n-C16:1, periplasm), encoded by WP_089728278.1 or WP_089728711.1.
- ATP [cytosol] + H2O [cytosol] + Phosphatidylglycerophosphate (dioctadecanoyl, n-C18:0) [cytosol] -> ADP [cytosol] + H+ [cytosol] + Phosphate [cytosol] + Phosphatidylglycerophosphate (dioctadecanoyl, n-C18:0) [periplasm]. Phosphatidylglycerophosphate transport via ABC system (n-C18:0, periplasm), encoded by WP_089728278.1 or WP_089728711.1.
- ATP [cytosol] + H2O [cytosol] + Phosphatidylglycerophosphate (dioctadec-11-enoyl, n-C18:1) [cytosol] -> ADP [cytosol] + H+ [cytosol] + Phosphate [cytosol] + Phosphatidylglycerophosphate (dioctadec-11-enoyl, n-C18:1) [periplasm]. Phosphatidylglycerophosphate transport via ABC system (n-C18:1, periplasm), encoded by WP_089728278.1 or WP_089728711.1.
- Sodium [periplasm] + Propionate (n-C3:0) [periplasm] -> Sodium [cytosol] + Propionate (n-C3:0) [cytosol]. Na+/Propionate symporter (periplasm), encoded by WP_089729708.1.
- ATP [cytosol] + H2O [cytosol] + L-Proline [periplasm] -> ADP [cytosol] + H+ [cytosol] + Phosphate [cytosol] + L-Proline [cytosol]. L-proline transport via ABC system (periplasm), encoded by (WP_089730694.1 and WP_089730695.1 and WP_089730697.1) or (WP_089730695.1 and WP_089730696.1 and WP_089730697.1) or (WP_089729668.1 and WP_089729670.1 and WP_089729752.1 and WP_089729754.1).
- ATP [cytosol] + H2O [cytosol] + L-Prolinylglycine [periplasm] -> ADP [cytosol] + H+ [cytosol] + Phosphate [cytosol] + L-Prolinylglycine [cytosol]. L-Prolinylglycine (Pro-Gly) transport via ABC system (periplasm), encoded by WP_089730715.1 and WP_089730716.1 and WP_089730717.1 and WP_089730718.1 and WP_089730719.1.
- Sodium [periplasm] + L-Proline [periplasm] -> Sodium [cytosol] + L-Proline [cytosol]. Na+/Proline-L symporter (periplasm), encoded by WP_089729708.1.
- ATP [cytosol] + H2O [cytosol] + Putrescine [periplasm] -> ADP [cytosol] + H+ [cytosol] + Phosphate [cytosol] + Putrescine [cytosol]. Putrescine transport via ABC system (periplasm) (EC 3.6.3.31), encoded by WP_089728626.1.
- H+ [periplasm] + Putrescine [periplasm] -> H+ [cytosol] + Putrescine [cytosol]. Putrescine transport in via proton symport, encoded by WP_089730826.1.
- Pyridoxamine [periplasm] -> Pyridoxamine [cytosol]. Pyridoxamine import, no gene assigned.
- Pyridoxine [periplasm] -> Pyridoxine [cytosol]. Pyridoxine import, no gene assigned.
- ATP [cytosol] + H2O [cytosol] + Salmochelin-S4 [cytosol] -> ADP [cytosol] + H+ [cytosol] + Phosphate [cytosol] + Salmochelin-S4 [periplasm]. Salmochelin S4 transport via ABC system periplasm, encoded by WP_089730704.1.
- Sodium [periplasm] + L-Serine [periplasm] -> Sodium [cytosol] + L-Serine [cytosol]. L-serine via sodium symport (periplasm), encoded by WP_089729953.1.
- Spermidine [cytosol] + H+ [periplasm] -> H+ [cytosol] + Spermidine [periplasm]. Spermidine transport out via proton antiport (periplasm), no gene assigned.
- D-tartrate [periplasm] <-> D-tartrate [cytosol]. D Tartrate facilitated transport periplasm, no gene assigned.
- ATP [cytosol] + H2O [cytosol] + Taurine [periplasm] -> ADP [cytosol] + H+ [cytosol] + Phosphate [cytosol] + Taurine [cytosol]. Taurine transport via ABC system (periplasm) (EC 3.6.3.36), no gene assigned.
- H+ [periplasm] + Thymidine [periplasm] <-> H+ [cytosol] + Thymidine [cytosol]. Thymidine transport in via proton symport (periplasm), no gene assigned.
- ATP [cytosol] + H2O [cytosol] + L-Valine [periplasm] -> ADP [cytosol] + H+ [cytosol] + Phosphate [cytosol] + L-Valine [cytosol]. L-valine transport via ABC system (periplasm), encoded by (WP_089729668.1 and WP_089729670.1 and WP_089729752.1 and WP_089729754.1) or (WP_089725127.1 and WP_089729885.1 and WP_089729887.1 and WP_089729889.1 and WP_089729891.1) or (WP_089725418.1 and WP_089725420.1 and WP_089725422.1 and WP_089725984.1 and WP_089725986.1) or (WP_089725420.1 and WP_089725422.1 and WP_089725984.1 and WP_089725986.1 and WP_089729891.1).
- H+ [periplasm] + D-Xylose [periplasm] -> H+ [cytosol] + D-Xylose [cytosol]. D-xylose transport in via proton symport (periplasm), no gene assigned.
- H+ [periplasm] + L-Xylulose [periplasm] -> H+ [cytosol] + L-Xylulose [cytosol]. L-xylulose transport in via proton symport (periplasm), encoded by (WP_089729857.1 and WP_089730233.1 and WP_089730305.1) or (WP_089729857.1 and WP_089730305.1 and WP_089730947.1) or (WP_089730233.1 and WP_089730305.1 and WP_089730946.1) or (WP_089730305.1 and WP_089730946.1 and WP_089730947.1).
- ATP [cytosol] + H2O [cytosol] + L-Arabinose [periplasm] -> ADP [cytosol] + L-Arabinose [cytosol] + H+ [cytosol] + Phosphate [cytosol]. L-arabinose transport via ABC system (periplasm) (EC 3.6.3.17), encoded by WP_089726678.1 and WP_089726680.1 and WP_089726682.1.
- L-Arabinose [cytosol] + H+ [periplasm] -> H+ [cytosol] + L-Arabinose [periplasm]. L-arabinose transport via proton antiport (periplasm), encoded by WP_089726086.1 or WP_089729170.1.
- ATP [cytosol] + H2O [cytosol] + L-Arginine [periplasm] -> ADP [cytosol] + L-Arginine [cytosol] + H+ [cytosol] + Phosphate [cytosol]. L-arginine transport via ABC system (periplasm) (EC 3.6.3.21), encoded by (WP_089729593.1 and WP_089730119.1) or (WP_089729668.1 and WP_089729670.1 and WP_089729752.1 and WP_089729754.1) or (WP_089729945.1 and WP_089729947.1 and WP_089729949.1 and WP_089729951.1).
- L-Arginine [cytosol] + H+ [periplasm] -> H+ [cytosol] + L-Arginine [periplasm]. L-arginine transport out via proton antiport (cytoplasm to periplasm), encoded by WP_089729231.1.
- ATP [cytosol] + L-Cysteine [cytosol] + H2O [cytosol] -> ADP [cytosol] + H+ [cytosol] + Phosphate [cytosol] + L-Cysteine [periplasm]. L-cysteine export via ABC system (cytoplasm to periplasm) (EC 3.6.3.21), encoded by WP_089725287.1 and WP_089725289.1.
- ATP [cytosol] + H2O [cytosol] + L-Cysteine [periplasm] -> ADP [cytosol] + L-Cysteine [cytosol] + H+ [cytosol] + Phosphate [cytosol]. L-cysteine uptake via ABC system (periplasm) (EC 3.6.3.21), encoded by WP_089730195.1 and WP_089730196.1 and WP_089730197.1.
- L-Cysteine [cytosol] -> L-Cysteine [periplasm]. L-cysteine export via facilitated transport, encoded by WP_089726051.1 or WP_089727458.1.
- ATP [cytosol] + H2O [cytosol] + D Arabinose [periplasm] -> ADP [cytosol] + H+ [cytosol] + Phosphate [cytosol] + D Arabinose [cytosol]. D-arabinose transport via ABC system (periplasm), encoded by (WP_089726678.1 and WP_089726680.1 and WP_089726682.1) or (WP_089726678.1 and WP_089726682.1 and WP_089729046.1).
- H+ [periplasm] + D Arabinose [cytosol] -> H+ [cytosol] + D Arabinose [periplasm]. D-arabinose transport via proton antiport (periplasm), encoded by WP_089726086.1 or WP_089729831.1.
- H+ [periplasm] + D Arabinose [periplasm] -> H+ [cytosol] + D Arabinose [cytosol]. D-arabinose transport via proton symport (periplasm), encoded by WP_089726535.1.
- ATP [cytosol] + Reduced glutathione [cytosol] + H2O [cytosol] -> ADP [cytosol] + H+ [cytosol] + Phosphate [cytosol] + Reduced glutathione [periplasm]. Glutathione export via ABC system (cytoplasm to periplasm), encoded by WP_089725287.1 and WP_089725289.1.
- ATP [cytosol] + H2O [cytosol] + Reduced glutathione [periplasm] -> ADP [cytosol] + Reduced glutathione [cytosol] + H+ [cytosol] + Phosphate [cytosol]. Reduced glutathione via ABC system (periplasm), encoded by WP_089725500.1 and WP_089726360.1 and WP_089726362.1 and WP_089730331.1.
- ATP [cytosol] + H2O [cytosol] + L-Lysine [periplasm] -> ADP [cytosol] + H+ [cytosol] + L-Lysine [cytosol] + Phosphate [cytosol]. L-lysine transport via ABC system (periplasm) (EC 3.6.3.21), encoded by (WP_089729593.1 and WP_089730119.1) or (WP_089727739.1 and WP_089729945.1 and WP_089729951.1 and WP_089730119.1) or (WP_089729945.1 and WP_089729947.1 and WP_089729949.1 and WP_089729951.1).
- L-Lysine [cytosol] + H+ [periplasm] -> H+ [cytosol] + L-Lysine [periplasm]. L-lysine transport out via proton antiport (cytoplasm to periplasm), encoded by WP_089729231.1 or WP_089730253.1.
- H+ [periplasm] + Melibiose [periplasm] -> H+ [cytosol] + Melibiose [cytosol]. Melibiose transport in via symport (periplasm), no gene assigned.
- Melibiose [cytosol] + H+ [periplasm] -> H+ [cytosol] + Melibiose [periplasm]. Melibiose transport in via antiport (periplasm), encoded by WP_089726086.1 or WP_089729170.1.
- ATP [cytosol] + H2O [cytosol] + L-Threonine [periplasm] -> ADP [cytosol] + H+ [cytosol] + Phosphate [cytosol] + L-Threonine [cytosol]. L-threonine transport via ABC system (periplasm), encoded by (WP_089725418.1 and WP_089725420.1 and WP_089725422.1 and WP_089725984.1 and WP_089725986.1) or (WP_089725420.1 and WP_089725422.1 and WP_089725984.1 and WP_089725986.1 and WP_089729891.1).
- L-Threonine [cytosol] + H+ [periplasm] -> H+ [cytosol] + L-Threonine [periplasm]. L-threonine efflux transport via proton antiport (periplasm), encoded by WP_089730880.1 or WP_089730908.1.
- Sodium [periplasm] + L-Threonine [periplasm] -> Sodium [cytosol] + L-Threonine [cytosol]. L-threonine  via sodium symport (periplasm), encoded by WP_089729953.1.

Subsystem: Transport, Inner Membrane